Phosphatidylcholine biosynthesis in Sparus aurata

Class: Phospholipid metabolism. Proteins placed by automatic annotation (unreviewed entries).

Sub-pathway: phosphatidylcholine from phosphocholine
Step 1 of 2: choline-phosphate cytidylyltransferase (EC 2.7.7.15). Genes: pcyt1bb (A0A671TP08), pcyt1ba (A0A671X659), pcyt1aa (A0A671Z3S9)
  phosphocholine + CTP + H(+) = CDP-choline + diphosphate [RHEA:18997]

Not placed at a step:
Member: phosphatidylethanolamine N-methyltransferase (EC 2.1.1.17); phosphatidyl-N-methylethanolamine N-methyltransferase (EC 2.1.1.71). Genes: PEMT (A0A671Y8C5)
  a 1,2-diacyl-sn-glycero-3-phosphoethanolamine + S-adenosyl-L-methionine = a 1,2-diacyl-sn-glycero-3-phospho-N-methylethanolamine + S-adenosyl-L-homocysteine + H(+) [RHEA:11164]
  a 1,2-diacyl-sn-glycero-3-phospho-N-methylethanolamine + S-adenosyl-L-methionine = a 1,2-diacyl-sn-glycero-3-phospho-N,N-dimethylethanolamine + S-adenosyl-L-homocysteine + H(+) [RHEA:32735]
  a 1,2-diacyl-sn-glycero-3-phospho-N,N-dimethylethanolamine + S-adenosyl-L-methionine = a 1,2-diacyl-sn-glycero-3-phosphocholine + S-adenosyl-L-homocysteine + H(+) [RHEA:32739]
  1,2-di-(9Z-octadecenoyl)-sn-glycero-3-phosphoethanolamine + S-adenosyl-L-methionine = 1,2-di-(9Z-octadecenoyl)-sn-glycero-3-phospho-N-methylethanolamine + S-adenosyl-L-homocysteine + H(+) [RHEA:70619]
  1-hexadecanoyl-2-(4Z,7Z,10Z,13Z,16Z,19Z-docosahexaenoyl)-sn-glycero-3-phospho-N-methylethanolamine + S-adenosyl-L-methionine = 1-hexadecanoyl-2-(4Z,7Z,10Z,13Z,16Z,19Z-docosahexaenoyl)-sn-glycero-3-phospho-N,N-dimethylethanolamine + S-adenosyl-L-homocysteine + H(+) [RHEA:70767]
  1,2-di-(9Z,12Z-octadecadienoyl)-sn-glycero-3-phosphoethanolamine + S-adenosyl-L-methionine = 1,2-di-(9Z,12Z-octadecadienoyl)-sn-glycero-3-phospho-N-methylethanolamine + S-adenosyl-L-homocysteine + H(+) [RHEA:70739]
  1,2-di-(9Z,12Z-octadecadienoyl)-sn-glycero-3-phospho-N-methylethanolamine + S-adenosyl-L-methionine = 1,2-di-(9Z,12Z-octadecadienoyl)-sn-glycero-3-phospho-N,N-dimethylethanolamine + S-adenosyl-L-homocysteine + H(+) [RHEA:70743]
  1-hexadecanoyl-2-(4Z,7Z,10Z,13Z,16Z,19Z-docosahexaenoyl)-sn-glycero-3-phosphoethanolamine + S-adenosyl-L-methionine = 1-hexadecanoyl-2-(4Z,7Z,10Z,13Z,16Z,19Z-docosahexaenoyl)-sn-glycero-3-phospho-N-methylethanolamine + S-adenosyl-L-homocysteine + H(+) [RHEA:70763]
  1,2-di-(9Z,12Z-octadecadienoyl)-sn-glycero-3-phospho-N,N-dimethylethanolamine + S-adenosyl-L-methionine = 1,2-di-(9Z,12Z-octadecadienoyl)-sn-glycero-3-phosphocholine + S-adenosyl-L-homocysteine + H(+) [RHEA:70747]
  1,2-di-(9Z,12Z,15Z-octadecatrienoyl)-sn-glycero-3-phosphoethanolamine + S-adenosyl-L-methionine = 1,2-di-(9Z,12Z,15Z-octadecatrienoyl)-sn-glycero-3-phospho-N-methylethanolamine + S-adenosyl-L-homocysteine + H(+) [RHEA:70751]
  1,2-di-(9Z,12Z,15Z-octadecatrienoyl)-sn-glycero-3-phospho-N,N-dimethylethanolamine + S-adenosyl-L-methionine = 1,2-di-(9Z,12Z,15Z-octadecatrienoyl)-sn-glycero-3-phosphocholine + S-adenosyl-L-homocysteine + H(+) [RHEA:70759]
  1,2-di-(9Z-octadecenoyl)-sn-glycero-3-phospho-N-methylethanolamine + S-adenosyl-L-methionine = 1,2-di-(9Z-octadecenoyl)-sn-glycero-3-phospho-N,N-dimethylethanolamine + S-adenosyl-L-homocysteine + H(+) [RHEA:46112]
  1-hexadecanoyl-2-(4Z,7Z,10Z,13Z,16Z,19Z-docosahexaenoyl)-sn-glycero-3-phospho-N,N-dimethylethanolamine + S-adenosyl-L-methionine = 1-hexadecanoyl-2-(4Z,7Z,10Z,13Z,16Z,19Z-docosahexaenoyl)-sn-glycero-3-phosphocholine + S-adenosyl-L-homocysteine + H(+) [RHEA:70771]
  1,2-di-(9Z-octadecenoyl)-sn-glycero-3-phospho-N,N-dimethylethanolamine + S-adenosyl-L-methionine = 1,2-di-(9Z-octadecenoyl)-sn-glycero-3-phosphocholine + S-adenosyl-L-homocysteine + H(+) [RHEA:70623]
  1,2-di-(9Z,12Z,15Z-octadecatrienoyl)-sn-glycero-3-phospho-N-methylethanolamine + S-adenosyl-L-methionine = 1,2-di-(9Z,12Z,15Z-octadecatrienoyl)-sn-glycero-3-phospho-N,N-dimethylethanolamine + S-adenosyl-L-homocysteine + H(+) [RHEA:70755]
Member: phosphatidylethanolamine N-methyltransferase (EC 2.1.1.17); phosphatidyl-N-methylethanolamine N-methyltransferase (EC 2.1.1.71). Genes: PEMT (A0A671Y9U4)
  a 1,2-diacyl-sn-glycero-3-phosphoethanolamine + S-adenosyl-L-methionine = a 1,2-diacyl-sn-glycero-3-phospho-N-methylethanolamine + S-adenosyl-L-homocysteine + H(+) [RHEA:11164]
  a 1,2-diacyl-sn-glycero-3-phospho-N-methylethanolamine + S-adenosyl-L-methionine = a 1,2-diacyl-sn-glycero-3-phospho-N,N-dimethylethanolamine + S-adenosyl-L-homocysteine + H(+) [RHEA:32735]
  a 1,2-diacyl-sn-glycero-3-phospho-N,N-dimethylethanolamine + S-adenosyl-L-methionine = a 1,2-diacyl-sn-glycero-3-phosphocholine + S-adenosyl-L-homocysteine + H(+) [RHEA:32739]
  1-hexadecanoyl-2-(4Z,7Z,10Z,13Z,16Z,19Z-docosahexaenoyl)-sn-glycero-3-phospho-N,N-dimethylethanolamine + S-adenosyl-L-methionine = 1-hexadecanoyl-2-(4Z,7Z,10Z,13Z,16Z,19Z-docosahexaenoyl)-sn-glycero-3-phosphocholine + S-adenosyl-L-homocysteine + H(+) [RHEA:70771]
  1,2-di-(9Z-octadecenoyl)-sn-glycero-3-phospho-N-methylethanolamine + S-adenosyl-L-methionine = 1,2-di-(9Z-octadecenoyl)-sn-glycero-3-phospho-N,N-dimethylethanolamine + S-adenosyl-L-homocysteine + H(+) [RHEA:46112]
  1,2-di-(9Z,12Z,15Z-octadecatrienoyl)-sn-glycero-3-phospho-N-methylethanolamine + S-adenosyl-L-methionine = 1,2-di-(9Z,12Z,15Z-octadecatrienoyl)-sn-glycero-3-phospho-N,N-dimethylethanolamine + S-adenosyl-L-homocysteine + H(+) [RHEA:70755]
  1,2-di-(9Z-octadecenoyl)-sn-glycero-3-phospho-N,N-dimethylethanolamine + S-adenosyl-L-methionine = 1,2-di-(9Z-octadecenoyl)-sn-glycero-3-phosphocholine + S-adenosyl-L-homocysteine + H(+) [RHEA:70623]
  1,2-di-(9Z,12Z-octadecadienoyl)-sn-glycero-3-phospho-N-methylethanolamine + S-adenosyl-L-methionine = 1,2-di-(9Z,12Z-octadecadienoyl)-sn-glycero-3-phospho-N,N-dimethylethanolamine + S-adenosyl-L-homocysteine + H(+) [RHEA:70743]
  1,2-di-(9Z,12Z,15Z-octadecatrienoyl)-sn-glycero-3-phosphoethanolamine + S-adenosyl-L-methionine = 1,2-di-(9Z,12Z,15Z-octadecatrienoyl)-sn-glycero-3-phospho-N-methylethanolamine + S-adenosyl-L-homocysteine + H(+) [RHEA:70751]
  1,2-di-(9Z,12Z-octadecadienoyl)-sn-glycero-3-phosphoethanolamine + S-adenosyl-L-methionine = 1,2-di-(9Z,12Z-octadecadienoyl)-sn-glycero-3-phospho-N-methylethanolamine + S-adenosyl-L-homocysteine + H(+) [RHEA:70739]
  1-hexadecanoyl-2-(4Z,7Z,10Z,13Z,16Z,19Z-docosahexaenoyl)-sn-glycero-3-phosphoethanolamine + S-adenosyl-L-methionine = 1-hexadecanoyl-2-(4Z,7Z,10Z,13Z,16Z,19Z-docosahexaenoyl)-sn-glycero-3-phospho-N-methylethanolamine + S-adenosyl-L-homocysteine + H(+) [RHEA:70763]
  1,2-di-(9Z-octadecenoyl)-sn-glycero-3-phosphoethanolamine + S-adenosyl-L-methionine = 1,2-di-(9Z-octadecenoyl)-sn-glycero-3-phospho-N-methylethanolamine + S-adenosyl-L-homocysteine + H(+) [RHEA:70619]
  1,2-di-(9Z,12Z,15Z-octadecatrienoyl)-sn-glycero-3-phospho-N,N-dimethylethanolamine + S-adenosyl-L-methionine = 1,2-di-(9Z,12Z,15Z-octadecatrienoyl)-sn-glycero-3-phosphocholine + S-adenosyl-L-homocysteine + H(+) [RHEA:70759]
  1,2-di-(9Z,12Z-octadecadienoyl)-sn-glycero-3-phospho-N,N-dimethylethanolamine + S-adenosyl-L-methionine = 1,2-di-(9Z,12Z-octadecadienoyl)-sn-glycero-3-phosphocholine + S-adenosyl-L-homocysteine + H(+) [RHEA:70747]
  1-hexadecanoyl-2-(4Z,7Z,10Z,13Z,16Z,19Z-docosahexaenoyl)-sn-glycero-3-phospho-N-methylethanolamine + S-adenosyl-L-methionine = 1-hexadecanoyl-2-(4Z,7Z,10Z,13Z,16Z,19Z-docosahexaenoyl)-sn-glycero-3-phospho-N,N-dimethylethanolamine + S-adenosyl-L-homocysteine + H(+) [RHEA:70767]
Member: phosphatidylethanolamine N-methyltransferase (EC 2.1.1.17); phosphatidyl-N-methylethanolamine N-methyltransferase (EC 2.1.1.71). Genes: PEMT (J7HG58)
  a 1,2-diacyl-sn-glycero-3-phosphoethanolamine + S-adenosyl-L-methionine = a 1,2-diacyl-sn-glycero-3-phospho-N-methylethanolamine + S-adenosyl-L-homocysteine + H(+) [RHEA:11164]
  a 1,2-diacyl-sn-glycero-3-phospho-N,N-dimethylethanolamine + S-adenosyl-L-methionine = a 1,2-diacyl-sn-glycero-3-phosphocholine + S-adenosyl-L-homocysteine + H(+) [RHEA:32739]
  a 1,2-diacyl-sn-glycero-3-phospho-N-methylethanolamine + S-adenosyl-L-methionine = a 1,2-diacyl-sn-glycero-3-phospho-N,N-dimethylethanolamine + S-adenosyl-L-homocysteine + H(+) [RHEA:32735]
  1,2-di-(9Z-octadecenoyl)-sn-glycero-3-phosphoethanolamine + S-adenosyl-L-methionine = 1,2-di-(9Z-octadecenoyl)-sn-glycero-3-phospho-N-methylethanolamine + S-adenosyl-L-homocysteine + H(+) [RHEA:70619]
  1,2-di-(9Z,12Z,15Z-octadecatrienoyl)-sn-glycero-3-phospho-N,N-dimethylethanolamine + S-adenosyl-L-methionine = 1,2-di-(9Z,12Z,15Z-octadecatrienoyl)-sn-glycero-3-phosphocholine + S-adenosyl-L-homocysteine + H(+) [RHEA:70759]
  1,2-di-(9Z,12Z-octadecadienoyl)-sn-glycero-3-phospho-N-methylethanolamine + S-adenosyl-L-methionine = 1,2-di-(9Z,12Z-octadecadienoyl)-sn-glycero-3-phospho-N,N-dimethylethanolamine + S-adenosyl-L-homocysteine + H(+) [RHEA:70743]
  1,2-di-(9Z,12Z-octadecadienoyl)-sn-glycero-3-phosphoethanolamine + S-adenosyl-L-methionine = 1,2-di-(9Z,12Z-octadecadienoyl)-sn-glycero-3-phospho-N-methylethanolamine + S-adenosyl-L-homocysteine + H(+) [RHEA:70739]
  1,2-di-(9Z,12Z-octadecadienoyl)-sn-glycero-3-phospho-N,N-dimethylethanolamine + S-adenosyl-L-methionine = 1,2-di-(9Z,12Z-octadecadienoyl)-sn-glycero-3-phosphocholine + S-adenosyl-L-homocysteine + H(+) [RHEA:70747]
  1,2-di-(9Z-octadecenoyl)-sn-glycero-3-phospho-N-methylethanolamine + S-adenosyl-L-methionine = 1,2-di-(9Z-octadecenoyl)-sn-glycero-3-phospho-N,N-dimethylethanolamine + S-adenosyl-L-homocysteine + H(+) [RHEA:46112]
  1-hexadecanoyl-2-(4Z,7Z,10Z,13Z,16Z,19Z-docosahexaenoyl)-sn-glycero-3-phosphoethanolamine + S-adenosyl-L-methionine = 1-hexadecanoyl-2-(4Z,7Z,10Z,13Z,16Z,19Z-docosahexaenoyl)-sn-glycero-3-phospho-N-methylethanolamine + S-adenosyl-L-homocysteine + H(+) [RHEA:70763]
  1,2-di-(9Z-octadecenoyl)-sn-glycero-3-phospho-N,N-dimethylethanolamine + S-adenosyl-L-methionine = 1,2-di-(9Z-octadecenoyl)-sn-glycero-3-phosphocholine + S-adenosyl-L-homocysteine + H(+) [RHEA:70623]
  1-hexadecanoyl-2-(4Z,7Z,10Z,13Z,16Z,19Z-docosahexaenoyl)-sn-glycero-3-phospho-N-methylethanolamine + S-adenosyl-L-methionine = 1-hexadecanoyl-2-(4Z,7Z,10Z,13Z,16Z,19Z-docosahexaenoyl)-sn-glycero-3-phospho-N,N-dimethylethanolamine + S-adenosyl-L-homocysteine + H(+) [RHEA:70767]
  1,2-di-(9Z,12Z,15Z-octadecatrienoyl)-sn-glycero-3-phosphoethanolamine + S-adenosyl-L-methionine = 1,2-di-(9Z,12Z,15Z-octadecatrienoyl)-sn-glycero-3-phospho-N-methylethanolamine + S-adenosyl-L-homocysteine + H(+) [RHEA:70751]
  1-hexadecanoyl-2-(4Z,7Z,10Z,13Z,16Z,19Z-docosahexaenoyl)-sn-glycero-3-phospho-N,N-dimethylethanolamine + S-adenosyl-L-methionine = 1-hexadecanoyl-2-(4Z,7Z,10Z,13Z,16Z,19Z-docosahexaenoyl)-sn-glycero-3-phosphocholine + S-adenosyl-L-homocysteine + H(+) [RHEA:70771]
  1,2-di-(9Z,12Z,15Z-octadecatrienoyl)-sn-glycero-3-phospho-N-methylethanolamine + S-adenosyl-L-methionine = 1,2-di-(9Z,12Z,15Z-octadecatrienoyl)-sn-glycero-3-phospho-N,N-dimethylethanolamine + S-adenosyl-L-homocysteine + H(+) [RHEA:70755]
Member: phosphatidylethanolamine N-methyltransferase (EC 2.1.1.17); phosphatidyl-N-methylethanolamine N-methyltransferase (EC 2.1.1.71). Genes: PEMT (A0A671YET9)
  a 1,2-diacyl-sn-glycero-3-phosphoethanolamine + S-adenosyl-L-methionine = a 1,2-diacyl-sn-glycero-3-phospho-N-methylethanolamine + S-adenosyl-L-homocysteine + H(+) [RHEA:11164]
  a 1,2-diacyl-sn-glycero-3-phospho-N,N-dimethylethanolamine + S-adenosyl-L-methionine = a 1,2-diacyl-sn-glycero-3-phosphocholine + S-adenosyl-L-homocysteine + H(+) [RHEA:32739]
  a 1,2-diacyl-sn-glycero-3-phospho-N-methylethanolamine + S-adenosyl-L-methionine = a 1,2-diacyl-sn-glycero-3-phospho-N,N-dimethylethanolamine + S-adenosyl-L-homocysteine + H(+) [RHEA:32735]
  1,2-di-(9Z,12Z-octadecadienoyl)-sn-glycero-3-phospho-N,N-dimethylethanolamine + S-adenosyl-L-methionine = 1,2-di-(9Z,12Z-octadecadienoyl)-sn-glycero-3-phosphocholine + S-adenosyl-L-homocysteine + H(+) [RHEA:70747]
  1,2-di-(9Z,12Z-octadecadienoyl)-sn-glycero-3-phospho-N-methylethanolamine + S-adenosyl-L-methionine = 1,2-di-(9Z,12Z-octadecadienoyl)-sn-glycero-3-phospho-N,N-dimethylethanolamine + S-adenosyl-L-homocysteine + H(+) [RHEA:70743]
  1-hexadecanoyl-2-(4Z,7Z,10Z,13Z,16Z,19Z-docosahexaenoyl)-sn-glycero-3-phospho-N-methylethanolamine + S-adenosyl-L-methionine = 1-hexadecanoyl-2-(4Z,7Z,10Z,13Z,16Z,19Z-docosahexaenoyl)-sn-glycero-3-phospho-N,N-dimethylethanolamine + S-adenosyl-L-homocysteine + H(+) [RHEA:70767]
  1,2-di-(9Z-octadecenoyl)-sn-glycero-3-phosphoethanolamine + S-adenosyl-L-methionine = 1,2-di-(9Z-octadecenoyl)-sn-glycero-3-phospho-N-methylethanolamine + S-adenosyl-L-homocysteine + H(+) [RHEA:70619]
  1,2-di-(9Z-octadecenoyl)-sn-glycero-3-phospho-N-methylethanolamine + S-adenosyl-L-methionine = 1,2-di-(9Z-octadecenoyl)-sn-glycero-3-phospho-N,N-dimethylethanolamine + S-adenosyl-L-homocysteine + H(+) [RHEA:46112]
  1-hexadecanoyl-2-(4Z,7Z,10Z,13Z,16Z,19Z-docosahexaenoyl)-sn-glycero-3-phospho-N,N-dimethylethanolamine + S-adenosyl-L-methionine = 1-hexadecanoyl-2-(4Z,7Z,10Z,13Z,16Z,19Z-docosahexaenoyl)-sn-glycero-3-phosphocholine + S-adenosyl-L-homocysteine + H(+) [RHEA:70771]
  1,2-di-(9Z,12Z,15Z-octadecatrienoyl)-sn-glycero-3-phosphoethanolamine + S-adenosyl-L-methionine = 1,2-di-(9Z,12Z,15Z-octadecatrienoyl)-sn-glycero-3-phospho-N-methylethanolamine + S-adenosyl-L-homocysteine + H(+) [RHEA:70751]
  1-hexadecanoyl-2-(4Z,7Z,10Z,13Z,16Z,19Z-docosahexaenoyl)-sn-glycero-3-phosphoethanolamine + S-adenosyl-L-methionine = 1-hexadecanoyl-2-(4Z,7Z,10Z,13Z,16Z,19Z-docosahexaenoyl)-sn-glycero-3-phospho-N-methylethanolamine + S-adenosyl-L-homocysteine + H(+) [RHEA:70763]
  1,2-di-(9Z,12Z,15Z-octadecatrienoyl)-sn-glycero-3-phospho-N,N-dimethylethanolamine + S-adenosyl-L-methionine = 1,2-di-(9Z,12Z,15Z-octadecatrienoyl)-sn-glycero-3-phosphocholine + S-adenosyl-L-homocysteine + H(+) [RHEA:70759]
  1,2-di-(9Z-octadecenoyl)-sn-glycero-3-phospho-N,N-dimethylethanolamine + S-adenosyl-L-methionine = 1,2-di-(9Z-octadecenoyl)-sn-glycero-3-phosphocholine + S-adenosyl-L-homocysteine + H(+) [RHEA:70623]
  1,2-di-(9Z,12Z-octadecadienoyl)-sn-glycero-3-phosphoethanolamine + S-adenosyl-L-methionine = 1,2-di-(9Z,12Z-octadecadienoyl)-sn-glycero-3-phospho-N-methylethanolamine + S-adenosyl-L-homocysteine + H(+) [RHEA:70739]
  1,2-di-(9Z,12Z,15Z-octadecatrienoyl)-sn-glycero-3-phospho-N-methylethanolamine + S-adenosyl-L-methionine = 1,2-di-(9Z,12Z,15Z-octadecatrienoyl)-sn-glycero-3-phospho-N,N-dimethylethanolamine + S-adenosyl-L-homocysteine + H(+) [RHEA:70755]
